Tryptophan biosynthesis

Organism: Lactuca sativa
Source: Plant Reactome R-LSA-1119494; GO: L-tryptophan biosynthetic process (GO:0000162)

Inferred computationally, by protein orthology, from the curated rice pathway; names of forms and residue numbers follow that pathway's proteins.

Parent pathway: Amino acid biosynthesis

Steps in order:

Step 1: Anthranilate synthase
Inputs: L-Gln + chorismate
Outputs: L-Glu + PYR + anthranilate
Takes place in: chloroplast
Catalyst: anthranilate synthase, anthranilate synthase activity (EC 4.1.3.27)
Where:
  L-Gln = L-glutamine zwitterion
  chorismate = chorismic acid
  L-Glu = L-glutamate(1-)
  PYR = pyruvate
  anthranilate = anthranilic acid
  anthranilate synthase = complex of Homologues of anthranilate synthase alpha-subunit (Os03g0264400), gene-LSAT_8X34800
  Homologues of anthranilate synthase alpha-subunit (Os03g0264400) = any of gene-LSAT_8X12480, gene-LSAT_9X19481
Next: step 2

Step 2: Anthranilate phosphoribosyltransferase
Inputs: PRPP + anthranilate
Outputs: N-(5'-phosphoribosyl)-anthranilate + PPi
Takes place in: chloroplast
Catalyst: anthranilate phosphoribosyltransferase, anthranilate phosphoribosyltransferase activity (EC 2.4.2.18)
Where:
  PRPP = 5-O-phosphono-alpha-D-ribofuranosyl diphosphate
  N-(5'-phosphoribosyl)-anthranilate = N-(5-phospho-beta-D-ribosyl)anthranilic acid
  anthranilate phosphoribosyltransferase = any of gene-LSAT_8X150700, Homologues of anthranilate phosphoribosyltransferase (Os03g0126000)
  Homologues of anthranilate phosphoribosyltransferase (Os03g0126000) = any of gene-LSAT_4X183240, gene-LSAT_1X28341
Next: step 3

Step 3: Phosphoribosylanthranilate isomerase
Inputs: N-(5'-phosphoribosyl)-anthranilate
Outputs: 1-(o-carboxyphenylamino)-1'-deoxyribulose-5'-phosphate
Takes place in: chloroplast
Catalyst: gene-LSAT_8X11701, phosphoribosylanthranilate isomerase activity (EC 5.3.1.24)
Where:
  1-(o-carboxyphenylamino)-1'-deoxyribulose-5'-phosphate = 1-(2-carboxyphenylamino)-1-deoxy-D-ribulose 5-phosphate
Next: step 4

Step 4: indole-3-glycerol-phosphate synthase
Inputs: 1-(o-carboxyphenylamino)-1'-deoxyribulose-5'-phosphate
Outputs: CO2 + H2O + indole-3-glycerol-phosphate
Takes place in: chloroplast
Catalyst: Homologues of indole-3-glycerol phosphate synthase (Os09g0255400), indole-3-glycerol-phosphate synthase activity (EC 4.1.1.48)
Where:
  indole-3-glycerol-phosphate = 1-C-(indol-3-yl)glycerol 3-phosphate
  Homologues of indole-3-glycerol phosphate synthase (Os09g0255400) = any of gene-LSAT_5X122300, gene-LSAT_7X97420
Next: step 5

Step 5: Indole-3-glycerol-phosphate lyase
Inputs: indole-3-glycerol-phosphate
Outputs: D-glyceraldehyde-3-phosphate + indole
Takes place in: chloroplast
Catalyst: tryptophan synthase, indole-3-glycerol-phosphate lyase activity (EC 4.1.2.8)
Where:
  D-glyceraldehyde-3-phosphate = glyceraldehyde 3-phosphate
  indole = 1H-indole
  tryptophan synthase = complex of gene-LSAT_5X186800, tryptophan synthase beta subunit
  tryptophan synthase beta subunit = any of gene-LSAT_7X109340, gene-LSAT_2X86340
Next: step 6

Step 6: Tryptophan synthase
Inputs: L-Ser + indole
Outputs: H2O + L-Trp
Takes place in: chloroplast
Catalyst: tryptophan synthase, tryptophan synthase activity (EC 4.2.1.20)
Where:
  L-Ser = L-serine zwitterion
  L-Trp = L-tryptophan zwitterion

Members (12): gene-LSAT_1X28341, gene-LSAT_2X86340, gene-LSAT_4X183240, gene-LSAT_5X122300, gene-LSAT_5X186800, gene-LSAT_7X109340, gene-LSAT_7X97420, gene-LSAT_8X11701, gene-LSAT_8X12480, gene-LSAT_8X150700, gene-LSAT_8X34800, gene-LSAT_9X19481